CMP-3-deoxy-D-manno-octulosonate biosynthesis in Ferrimonas lipolytica

Class: Nucleotide-sugar biosynthesis. Proteins placed by automatic annotation (unreviewed entries).

Sub-pathway: CMP-3-deoxy-D-manno-octulosonate from 3-deoxy-D-manno-octulosonate and CTP
Step 1 of 1: 3-deoxy-manno-octulosonate cytidylyltransferase (EC 2.7.7.38). Genes: kdsB (HER31_03285, A0A6H1UAB5)
  3-deoxy-alpha-D-manno-oct-2-ulosonate + CTP = CMP-3-deoxy-beta-D-manno-octulosonate + diphosphate [RHEA:23448]
